GDP-L-fucose biosynthesis via de novo pathway in Picathartes gymnocephalus

Class: Nucleotide-sugar biosynthesis. Proteins placed by automatic annotation (unreviewed entries).

Sub-pathway: GDP-L-fucose from GDP-alpha-D-mannose
Step 2 of 2: GDP-L-fucose synthase (EC 1.1.1.271). Genes: Tsta3 (PICGYM_R04821, A0A851BEF5)
  GDP-beta-L-fucose + NADP(+) = GDP-4-dehydro-alpha-D-rhamnose + NADPH + H(+) [RHEA:18885]
